Citric Acid Cycle in Methyloligella halotolerans VKM B 2706
Subsystem of EMBL GEMs Methyloligella halotolerans VKM B 2706, a genome-scale metabolic model of Methyloligella halotolerans VKM B 2706. It holds 9 reactions and 7 genes.
The model file names no subsystems; reactions are grouped by the subsystem or pathway that their identifiers have in BiGG, VMH, KEGG or MetaCyc, so a group may be only a fragment of its pathway.

1. Oxoglutarate dehydrogenase (dihydrolipoamide S-succinyltransferase) (AKGDb), EC 2.3.1.61
   CoA + S Succinyldihydrolipoamide → Succinyl-CoA + Dihydrolipoamide  (cytosol)
   Genes: WP_069094635.1

2. Succinyl-CoA synthetase (ADP-forming) (SUCOAS), EC 6.2.1.5
   ATP + CoA + Succinate ⇌ ADP + Phosphate + Succinyl-CoA  (cytosol)
   Genes: WP_069094638.1 and WP_069096061.1

3. Fumarase (FUM), EC 4.2.1.2
   Fumarate + H2O ⇌ L-Malate  (cytosol)
   Genes: WP_069094313.1

4. Malate dehydrogenase (MDH), EC 1.1.1.37
   L-Malate + NAD+ ⇌ H+ + NADH + Oxaloacetate  (cytosol)
   Genes: WP_069094639.1

5. Citrate synthase (CS), EC 2.3.3.3
   Acetyl-CoA + H2O + Oxaloacetate → Citrate + CoA + H+  (cytosol)
   Genes: WP_069093779.1

6. ATP-Citrate lyase (ACITL), EC 4.1.3.6
   ATP + Citrate + CoA → Acetyl-CoA + ADP + Oxaloacetate + Phosphate  (cytosol)

7. Aconitase (ACONT), EC 4.2.1.3
   Citrate ⇌ Isocitrate  (cytosol)
   Genes: WP_083226793.1

8. Aconitase (half-reaction B, Isocitrate hydro-lyase) (ACONTb), EC 4.2.1.3
   Cis-Aconitate + H2O ⇌ Isocitrate  (cytosol)
   Genes: WP_083226793.1

9. Aconitase (half-reaction A, Citrate hydro-lyase) (ACONTa), EC 4.2.1.3
   Citrate ⇌ Cis-Aconitate + H2O  (cytosol)
   Genes: WP_083226793.1